Organism: Chlamydomonas reinhardtii
Source: MapMan bin assignment (PLAZA 5.0)

Genes assigned to this bin (1):
- CHLRE_08g380400v5 (uncharacterized protein)

MapMan bin: Cell cycle organisation > mitosis and meiosis > sister chromatid separation > spindle assembly checkpoint machinery > checkpoint protein (MAD2)
Identifier: 13.3.4.5.4
Parent bin: Cell cycle organisation > mitosis and meiosis > sister chromatid separation > spindle assembly checkpoint machinery
